Organism: Homo sapiens

Components:
1. ASTN2 (Astrotactin-2, UniProt O75129)
2. RAD50 (DNA repair protein RAD50, UniProt Q92878)

hu.MAP: huMAP3_04970.1
Evidence: machine learning method evidence used in automatic assertion (ECO:0008004)

Complex: Predicted complex ASTN2-RAD50
Complex Portal accession: CPX-24304